# Spliceosome - Ursus arctos (brown bear)
KEGG pathway uah03040
Organism: Ursus arctos (brown bear) (Eukaryotes > Animals > Mammals > Carnivora)
Derived from the reference map by orthology, which does not show that the pathway is active here.
Class: Genetic Information Processing > Transcription

[Genes]
- 113243744: heat shock 70 kDa protein 1-like [K03283]
- 113250194: heat shock 70 kDa protein 1 [K03283]
- 113250195: heat shock 70 kDa protein 1 [K03283]
- HSPA8 (113259928): heat shock cognate 71 kDa protein isoform X2 [K03283]
- HSPA6 (113268759): LOW QUALITY PROTEIN: heat shock 70 kDa protein 6 [K03283]
- SNW1 (113270280): SNW domain-containing protein 1 [K06063]
- PPIE (113268243): peptidyl-prolyl cis-trans isomerase E isoform X2 [K09564; EC 5.2.1.8]
- PPIH (113254808): peptidyl-prolyl cis-trans isomerase H [K09567; EC 5.2.1.8]
- PRPF19 (113246996): pre-mRNA-processing factor 19 [K10599; EC 2.3.2.27]
- SNRPB (113258415): small nuclear ribonucleoprotein-associated proteins B and B' isoform X2 [K11086]
- SNRPD1 (113253272): small nuclear ribonucleoprotein D1 [K11087]
- SNRPD3 (113247054): small nuclear ribonucleoprotein Sm D3 isoform X1 [K11088]
- SNRPA (113243557): U1 small nuclear ribonucleoprotein A [K11091]
- SNRPA1 (113263625): U2 small nuclear ribonucleoprotein A' [K11092]
- SNRNP70 (113243315): U1 small nuclear ribonucleoprotein 70kDa [K11093]
- SNRPB2 (113258324): U2 small nuclear ribonucleoprotein B'' [K11094]
- SNRPC (113243829): U1 small nuclear ribonucleoprotein C [K11095]
- SNRPD2 (113243419): small nuclear ribonucleoprotein D2 [K11096]
- 113251677: small nuclear ribonucleoprotein E-like [K11097]
- 113258922: small nuclear ribonucleoprotein E-like [K11097]
- SNRPF (113256135): small nuclear ribonucleoprotein F isoform X1 [K11098]
- 113268732: small nuclear ribonucleoprotein F-like [K11098]
- SNRPG (113244230): small nuclear ribonucleoprotein G [K11099]
- 113253662: small nuclear ribonucleoprotein G-like [K11099]
- 113256336: small nuclear ribonucleoprotein G-like [K11099]
- 123001190: LOW QUALITY PROTEIN: small nuclear ribonucleoprotein G-like [K11099]
- 123001237: small nuclear ribonucleoprotein G-like [K11099]
- SART1 (113244084): U4/U6.U5 tri-snRNP-associated protein 1 [K11984]
- 113242218: LOW QUALITY PROTEIN: U6 snRNA-associated Sm-like protein LSm3 [K12622]
- LSM3 (113257226): U6 snRNA-associated Sm-like protein LSm3 isoform X2 [K12622]
- LSM5 (113262475): U6 snRNA-associated Sm-like protein LSm5 isoform X2 [K12624]
- 123001714: LOW QUALITY PROTEIN: U6 snRNA-associated Sm-like protein LSm5 [K12624]
- LSM6 (113255727): U6 snRNA-associated Sm-like protein LSm6 [K12625]
- LSM7 (113242763): U6 snRNA-associated Sm-like protein LSm7 [K12626]
- LSM8 (113263369): LSM8 homolog, U6 small nuclear RNA associated [K12627]
- PRPF4 (113266310): U4/U6 small nuclear ribonucleoprotein PRP4 [K12662]
- HNRNPA3 (113250731): heterogeneous nuclear ribonucleoprotein A3 isoform X1 [K12741]
- 113253971: heterogeneous nuclear ribonucleoprotein A1 [K12741]
- 113256296: LOW QUALITY PROTEIN: heterogeneous nuclear ribonucleoprotein A1-like [K12741]
- HNRNPA1 (113257520): heterogeneous nuclear ribonucleoprotein A1 isoform X1 [K12741]
- DDX46 (113261748): probable ATP-dependent RNA helicase DDX46 isoform X1 [K12811; EC 5.6.2.7]
- DDX39B (113243707): spliceosome RNA helicase DDX39B isoform X3 [K12812; EC 5.6.2.7]
- DHX16 (113264358): pre-mRNA-splicing factor ATP-dependent RNA helicase DHX16 isoform X1 [K12813; EC 5.6.2.6]
- DHX38 (113252447): pre-mRNA-splicing factor ATP-dependent RNA helicase PRP16 [K12815; EC 5.6.2.6]
- CDC40 (113264741): pre-mRNA-processing factor 17 [K12816]
- PRPF18 (113241396): pre-mRNA-splicing factor 18 [K12817]
- DHX8 (113265378): ATP-dependent RNA helicase DHX8 isoform X1 [K12818; EC 5.6.2.6]
- SLU7 (113264046): pre-mRNA-processing factor SLU7 [K12819]
- DHX15 (113266749): ATP-dependent RNA helicase DHX15 isoform X1 [K12820; EC 5.6.2.6]
- PRPF40A (113250877): pre-mRNA-processing factor 40 [K12821]
- PRPF40B (113257645): pre-mRNA-processing factor 40 [K12821]
- RBM25 (113270367): RNA-binding protein 25 [K12822]
- DDX5 (113265269): probable ATP-dependent RNA helicase DDX5 [K12823; EC 5.6.2.7]
- TCERG1 (113255343): transcription elongation regulator 1 [K12824]
- SF3A1 (113245032): splicing factor 3A subunit 1 [K12825]
- SF3A2 (113242760): splicing factor 3A subunit 2 [K12826]
- SF3A3 (113268263): splicing factor 3A subunit 3 [K12827]
- SF3B1 (113250629): splicing factor 3B subunit 1 isoform X1 [K12828]
- SF3B2 (113244078): splicing factor 3B subunit 2 [K12829]
- SF3B3 (113252470): splicing factor 3B subunit 3 [K12830]
- SF3B4 (113246228): splicing factor 3B subunit 4 [K12831]
- SF3B5 (113259517): splicing factor 3B subunit 5 [K12832]
- 113248470: pre-mRNA branch site protein p14 [K12833]
- SF3B6 (113270449): pre-mRNA branch site protein p14 [K12833]
- PHF5A (113241730): PHD finger-like domain-containing protein 5A [K12834]
- DDX42 (113265282): ATP-dependent RNA helicase DDX42 [K12835; EC 5.6.2.7]
- U2AF1L4 (113244808): splicing factor U2AF 35 kDa subunit [K12836]
- U2AF1 (113253956): splicing factor U2AF 35 kDa subunit [K12836]
- U2AF2 (113247355): splicing factor U2AF 65 kDa subunit [K12837]
- PUF60 (113247633): poly(U)-binding-splicing factor PUF60 [K12838]
- SMNDC1 (113251918): survival of motor neuron-related-splicing factor 30 [K12839]
- RBM17 (113241142): splicing factor 45 [K12840]
- CHERP (113256651): calcium homeostasis endoplasmic reticulum protein [K12841]
- U2SURP (113254026): U2-associated protein SR140 [K12842]
- PRPF3 (113246196): U4/U6 small nuclear ribonucleoprotein PRP3 [K12843]
- PRPF31 (113247394): U4/U6 small nuclear ribonucleoprotein PRP31 [K12844]
- SNU13 (113241721): U4/U6 small nuclear ribonucleoprotein SNU13 [K12845]
- SNRNP27 (113244497): U4/U6.U5 tri-snRNP-associated protein 3 [K12846]
- USP39 (113243071): U4/U6.U5 tri-snRNP-associated protein 2 [K12847]
- ZMAT2 (113261838): U4/U6.U5 tri-snRNP component SNU23 [K12848]
- PRPF38A (113254671): pre-mRNA-splicing factor 38A [K12849]
- PRPF38B (113244944): pre-mRNA-splicing factor 38B [K12850]
- EFTUD2 (113265339): 116 kDa U5 small nuclear ribonucleoprotein component [K12852]
- SNRNP200 (113241952): U5 small nuclear ribonucleoprotein 200 kDa helicase [K12854; EC 5.6.2.6]
- PRPF6 (113258156): pre-mRNA-processing factor 6 [K12855]
- PRPF8 (113269123): pre-mRNA-processing factor 8 [K12856]
- SNRNP40 (113268389): Prp8 binding protein [K12857]
- DDX23 (113257669): probable ATP-dependent RNA helicase DDX23 [K12858; EC 5.6.2.7]
- TXNL4A (113253551): U5 snRNP protein, DIM1 family [K12859]
- CDC5L (113261243): pre-mRNA-splicing factor CDC5/CEF1 [K12860]
- BCAS2 (113244396): pre-mRNA-splicing factor SPF27 [K12861]
- PLRG1 (113255772): pleiotropic regulator 1 [K12862]
- CWC15 (113259817): protein CWC15 [K12863]
- CTNNBL1 (113258583): beta-catenin-like protein 1 [K12864]
- PQBP1 (113265934): polyglutamine-binding protein 1 [K12865]
- WBP11 (113257854): WW domain-binding protein 11 [K12866]
- XAB2 (113242929): pre-mRNA-splicing factor SYF1 [K12867]
- SYF2 (113268493): pre-mRNA-splicing factor SYF2 [K12868]
- CRNKL1 (113258300): crooked neck-like protein 1 [K12869]
- ISY1 (113257244): pre-mRNA-splicing factor ISY1 [K12870]
- CCDC12 (113256806): coiled-coil domain-containing protein 12 [K12871]
- RBM22 (113263958): pre-mRNA-splicing factor RBM22/SLT11 [K12872]
- BUD31 (113267912): bud site selection protein 31 [K12873]
- AQR (113242070): intron-binding protein aquarius [K12874]
- ACIN1 (113246017): apoptotic chromatin condensation inducer in the nucleus isoform X1 [K12875]
- RBM8A (113247764): RNA-binding protein 8A isoform X1 [K12876]
- MAGOH (113254651): protein mago nashi homolog [K12877]
- MAGOHB (113257890): protein mago nashi homolog 2 isoform X2 [K12877]
- THOC1 (113253264): THO complex subunit 1 [K12878]
- THOC2 (113270925): THO complex subunit 2 isoform X6 [K12879]
- THOC3 (113264118): THO complex subunit 3 isoform X1 [K12880]
- ALYREF (113244498): THO complex subunit 4 [K12881]
- NCBP1 (113260423): nuclear cap-binding protein subunit 1 isoform X1 [K12882]
- NCBP2L (113241194): nuclear cap-binding protein subunit 2-like [K12883]
- NCBP2 (130541799): nuclear cap-binding protein subunit 2 isoform X1 [K12883]
- HNRNPC (113248475): heterogeneous nuclear ribonucleoprotein C1/C2 [K12884]
- RBMX (113241873): heterogeneous nuclear ribonucleoprotein G [K12885]
- HNRNPK (113269808): heterogeneous nuclear ribonucleoprotein K isoform X1 [K12886]
- HNRNPM (113242898): heterogeneous nuclear ribonucleoprotein M [K12887]
- HNRNPU (113262951): heterogeneous nuclear ribonucleoprotein U [K12888]
- PCBP1 (113244317): poly(rC)-binding protein 1 [K12889]
- SRSF1 (113268862): serine/arginine-rich splicing factor 1 [K12890]
- SRSF2 (113244584): serine/arginine-rich splicing factor 2/8 [K12891]
- SRSF6 (113258619): serine/arginine-rich splicing factor 4/5/6 [K12893]
- SRSF4 (113268399): serine/arginine-rich splicing factor 4/5/6 [K12893]
- SRSF5 (113270389): serine/arginine-rich splicing factor 4/5/6 [K12893]
- SRSF7 (113241564): serine/arginine-rich splicing factor 7 [K12896]
- TRA2B (113253999): transformer-2 protein [K12897]
- TRA2A (113261451): transformer-2 protein [K12897]
- SRSF10 (113268509): serine/arginine-rich splicing factor 10 [K12900]
- 113270205: serine/arginine-rich splicing factor 10 [K12900]
- EIF4A3 (113244539): eukaryotic initiation factor 4A-III [K13025; EC 5.6.2.7]
- SF1 (113244158): splicing factor 1 [K13095]
- FUS (113267720): RNA-binding protein FUS [K13098]
- GPKOW (113265946): G patch domain and KOW motifs-containing protein [K13101]
- BUD13 (113260025): pre-mRNA-splicing factor CWC26 [K13106]
- RBMX2 (113270999): RNA-binding motif protein, X-linked 2 [K13107]
- SNIP1 (113268276): smad nuclear-interacting protein 1 [K13108]
- THOC5 (113245015): THO complex subunit 5 homolog isoform X1 [K13174]
- THOC6 (113245423): THO complex subunit 6 homolog isoform X2 [K13175]
- 113254092: LOW QUALITY PROTEIN: THO complex subunit 7 homolog [K13176]
- THOC7 (113257038): THO complex subunit 7 homolog [K13176]
- 113258137: U2 spliceosomal RNA [K14277]
- 113258143: U2 spliceosomal RNA [K14277]
- 113254843: U5 spliceosomal RNA [K14279]
- 113264858: U5 spliceosomal RNA [K14279]
- 113266651: U5 spliceosomal RNA [K14279]
- 113242292: U6 spliceosomal RNA [K14280]
- 113247649: U6 spliceosomal RNA [K14280]
- 113250954: U6 spliceosomal RNA [K14280]
- 113255843: U6 spliceosomal RNA [K14280]
- 113257203: U6 spliceosomal RNA [K14280]
- 113259299: U6 spliceosomal RNA [K14280]
- 113260687: U6 spliceosomal RNA [K14280]
- 113263315: U6 spliceosomal RNA [K14280]
- 113266229: U6 spliceosomal RNA [K14280]
- CASC3 (113265496): protein CASC3 [K14323]
- SRSF9 (113267041): serine/arginine-rich splicing factor 9 [K21123]
- CWC25 (113265538): pre-mRNA-splicing factor CWC25 [K28450]
- YJU2 (113242827): splicing factor YJU2 [K28527]
